Target: Pmel
Organism: Rattus norvegicus (translated from human by orthology)
Identifier: D3ZED8

Regulation collected from pathway and interaction resources:
Signalling regulators without a cited paper, each inhibits Pmel: Rab7a [Wang]
Mitf induces transcription of Pmel [GEREDB, GOA, PAZAR, SIGNOR, TFactS, TRRUST, DoRothEA confidence A; PMID 12819038, 19067971, 1999537, 20099279, 24769727]
Binding partners, no direction known: Pmel [DIP, HINT, IntAct, Lit-BM-17; PMID 19666488, 21106765]